Organism: Albimonas donghaensis. Proteins placed by automatic annotation (unreviewed entries).

Other members. Genes: efp (SAMN05444336_103124, A0A1H2YGX8)

Pathway: polypeptide chain elongation (protein biosynthesis) in Albimonas donghaensis.
